Clusters of the STRING functional association network
Organism: Papaver somniferum

Ascorbate oxidase homologue, third cupredoxin domain, and Methylesterase/Alpha-hydroxynitrile lyase: C5167_038219, C5167_038228, C5167_039323, C5167_013063, C5167_014528, C5167_009378, C5167_042960
Mixed, incl. Ferroportin-1, and ABC transporter, CbiO/EcfA subunit: C5167_017097, C5167_018066, C5167_012362, C5167_013777, C5167_005453, C5167_005798, C5167_023111, C5167_022347, C5167_024977, C5167_024978, C5167_025645, C5167_034511
Mixed, incl. ABC transporter, CbiO/EcfA subunit, and Protein of unknown function DUF3611: C5167_017097, C5167_012362, C5167_013777, C5167_022347, C5167_025645
Zinc ion transmembrane transporter activity, and Cation efflux protein: C5167_037508, C5167_036692, C5167_038332, C5167_038358, C5167_040152, C5167_039471, C5167_041184, C5167_041218, C5167_040102, C5167_040457, C5167_041217, C5167_040731, C5167_018100, C5167_041214, C5167_017873, C5167_018614, C5167_021339, C5167_020919, C5167_020575, C5167_021118, C5167_021346, C5167_012377, C5167_014839, C5167_006687, C5167_005710, C5167_023853, C5167_024671, C5167_023741, C5167_008826, C5167_008747, C5167_009064, C5167_010084, C5167_011430, C5167_031480, C5167_033097, C5167_049508, C5167_000182, C5167_050338, C5167_000181, C5167_001018, C5167_003421, C5167_042718, C5167_042796, C5167_044097, C5167_043438, C5167_043288, C5167_046061
Zinc ion transmembrane transporter activity, and Cation efflux protein: C5167_037508, C5167_036692, C5167_038332, C5167_038358, C5167_041184, C5167_041218, C5167_040102, C5167_040457, C5167_040731, C5167_018100, C5167_041214, C5167_017873, C5167_018614, C5167_021339, C5167_020919, C5167_021118, C5167_021346, C5167_012377, C5167_014839, C5167_006687, C5167_005710, C5167_023853, C5167_024671, C5167_023741, C5167_008826, C5167_008747, C5167_010084, C5167_011430, C5167_033097, C5167_049508, C5167_050338, C5167_001018, C5167_003421, C5167_042718, C5167_043438, C5167_043288, C5167_046061
Cation efflux protein, and Zinc/iron permease: C5167_037508, C5167_038358, C5167_040102, C5167_040457, C5167_040731, C5167_018100, C5167_017873, C5167_018614, C5167_021339, C5167_020919, C5167_021118, C5167_021346, C5167_012377, C5167_014839, C5167_006687, C5167_005710, C5167_023853, C5167_024671, C5167_023741, C5167_008826, C5167_008747, C5167_010084, C5167_011430, C5167_033097, C5167_049508, C5167_050338, C5167_001018, C5167_003421, C5167_042718, C5167_043438, C5167_043288, C5167_046061
Cation efflux protein, and Zinc/iron permease: C5167_038358, C5167_040102, C5167_040457, C5167_040731, C5167_018100, C5167_017873, C5167_018614, C5167_020919, C5167_021118, C5167_021346, C5167_012377, C5167_014839, C5167_006687, C5167_023853, C5167_024671, C5167_023741, C5167_008747, C5167_011430, C5167_033097, C5167_049508, C5167_050338, C5167_001018, C5167_003421, C5167_042718, C5167_043438, C5167_046061
Cation efflux protein: C5167_038358, C5167_018100, C5167_018614, C5167_020919, C5167_012377, C5167_023853, C5167_024671, C5167_033097, C5167_049508, C5167_050338, C5167_001018, C5167_003421, C5167_042718, C5167_043438, C5167_046061
Cellular zinc ion homeostasis, and Proton-coupled zinc antiporter SLC30A9: C5167_018614, C5167_012377, C5167_024671, C5167_033097, C5167_050338, C5167_001018, C5167_003421, C5167_042718, C5167_043438, C5167_046061
Zinc transporter Msc2-like, and Proton-coupled zinc antiporter SLC30A9: C5167_018614, C5167_033097, C5167_001018, C5167_003421, C5167_042718
Zinc/iron permease: C5167_040102, C5167_040457, C5167_017873, C5167_014839, C5167_006687, C5167_011430
Metallothionein, and Phytochelatin synthase: C5167_039471, C5167_020575, C5167_000182, C5167_000181, C5167_042796
Cadmium ion transport, and Histone H3-T3 phosphorylation: C5167_038111, C5167_038832, C5167_040101, C5167_017203, C5167_013058, C5167_014655, C5167_023640, C5167_024941, C5167_008559, C5167_009441, C5167_010675, C5167_011237, C5167_011236, C5167_010680, C5167_031317, C5167_032985, C5167_032810, C5167_001094, C5167_042336
Cadmium ion transport, and Histone H3-T3 phosphorylation: C5167_038111, C5167_038832, C5167_017203, C5167_013058, C5167_014655, C5167_023640, C5167_024941, C5167_011236, C5167_010680, C5167_031317, C5167_032985, C5167_032810, C5167_001094, C5167_042336
Natural resistance-associated macrophage protein, and GRAS domain family: C5167_038111, C5167_013058, C5167_031317, C5167_032985, C5167_001094
Histone H3-T3 phosphorylation, and Flowering: C5167_038832, C5167_017203, C5167_014655, C5167_024941, C5167_011236, C5167_010680
Sequestering of iron ion, and Solute carrier family 12: C5167_039685, C5167_039983, C5167_040031, C5167_040714, C5167_041302, C5167_013649, C5167_014650, C5167_004973, C5167_006195, C5167_024453, C5167_024626, C5167_033155, C5167_048247, C5167_049525, C5167_001232, C5167_002329, C5167_044321, C5167_047850
VIT family, and Iron import into the mitochondrion: C5167_040031, C5167_013649, C5167_014650, C5167_006195, C5167_024453, C5167_024626, C5167_033155, C5167_048247, C5167_001232, C5167_002329, C5167_044321, C5167_047850
Iron import into the mitochondrion, and VIT family: C5167_013649, C5167_024453, C5167_033155, C5167_002329, C5167_047850
Solute carrier family 12, and Sequestering of iron ion: C5167_039685, C5167_039983, C5167_040714, C5167_041302, C5167_004973, C5167_049525
Mixed, incl. Transcription factor ILR3-like, and Ferric-chelate reductase (NADH) activity: C5167_036713, C5167_036809, C5167_038078, C5167_017114, C5167_018579, C5167_019165, C5167_020628, C5167_012811, C5167_013277, C5167_015079, C5167_004647, C5167_015587, C5167_005714, C5167_008674, C5167_011407, C5167_011550, C5167_033025, C5167_033859, C5167_033703, C5167_033108, C5167_048128, C5167_048207, C5167_050328, C5167_000715, C5167_001867, C5167_042405, C5167_042836, C5167_043549, C5167_043038, C5167_044167
Mixed, incl. Cellular response to iron ion starvation, and Nicotianamine synthase activity: C5167_017114, C5167_018579, C5167_019165, C5167_020628, C5167_015079, C5167_011550, C5167_033025, C5167_033859, C5167_033703, C5167_033108, C5167_048128, C5167_050328, C5167_001867, C5167_042405, C5167_043038, C5167_044167
Mixed, incl. Cellular response to iron ion starvation, and Transcription factor ILR3-like: C5167_019165, C5167_011550, C5167_033025, C5167_033703, C5167_033108, C5167_048128, C5167_050328, C5167_001867, C5167_042405, C5167_043038, C5167_044167
Cellular response to iron ion starvation, and Ferric-chelate reductase (NADH) activity: C5167_033025, C5167_033108, C5167_048128, C5167_042405, C5167_044167
Mixed, incl. Ferric-chelate reductase (NADH) activity, and Natural resistance-associated macrophage protein: C5167_036713, C5167_036809, C5167_038078, C5167_012811, C5167_013277, C5167_004647, C5167_005714, C5167_008674, C5167_011407, C5167_048207, C5167_000715, C5167_043549
Ferric-chelate reductase (NADH) activity, and Natural resistance-associated macrophage protein: C5167_036713, C5167_036809, C5167_004647, C5167_005714, C5167_008674, C5167_011407
Mixed, incl. Kinase/pyrophosphorylase, and Protein of unknown function (DUF502): C5167_037066, C5167_039229, C5167_040685, C5167_006013, C5167_022484, C5167_025816, C5167_008547, C5167_009274
P-type calcium transporter activity, and Molybdate transporter 1/2: C5167_036484, C5167_037463, C5167_037371, C5167_039036, C5167_039889, C5167_017373, C5167_017364, C5167_017375, C5167_017374, C5167_018406, C5167_020027, C5167_011915, C5167_015490, C5167_004679, C5167_006202, C5167_006327, C5167_006326, C5167_024738, C5167_008072, C5167_008098, C5167_009546, C5167_009525, C5167_009656, C5167_009981, C5167_010028, C5167_011154, C5167_011384, C5167_033403, C5167_034854, C5167_049304, C5167_050795, C5167_000766, C5167_001771, C5167_043692, C5167_045773, C5167_046153, C5167_045246, C5167_045772, C5167_047191
P-type calcium transporter activity, and Molybdate transporter 1/2: C5167_036484, C5167_037463, C5167_037371, C5167_039036, C5167_039889, C5167_017373, C5167_017364, C5167_017375, C5167_018406, C5167_020027, C5167_011915, C5167_015490, C5167_006327, C5167_006326, C5167_024738, C5167_008072, C5167_008098, C5167_009546, C5167_009525, C5167_009656, C5167_009981, C5167_010028, C5167_011384, C5167_033403, C5167_034854, C5167_049304, C5167_050795, C5167_000766, C5167_001771, C5167_046153, C5167_045246, C5167_045772, C5167_047191
P-type calcium transporter activity: C5167_036484, C5167_037463, C5167_039036, C5167_039889, C5167_017373, C5167_017364, C5167_017375, C5167_018406, C5167_011915, C5167_015490, C5167_006327, C5167_006326, C5167_024738, C5167_008072, C5167_008098, C5167_009546, C5167_009525, C5167_009656, C5167_010028, C5167_049304, C5167_000766, C5167_001771, C5167_045246, C5167_045772, C5167_047191
P-type calcium transporter activity: C5167_036484, C5167_037463, C5167_039036, C5167_039889, C5167_017373, C5167_018406, C5167_011915, C5167_015490, C5167_006326, C5167_024738, C5167_008072, C5167_008098, C5167_009546, C5167_009525, C5167_010028, C5167_049304, C5167_000766, C5167_001771, C5167_045246
Cation transporting ATPase, C-terminus, and Ribosomal protein L25/Gln-tRNA synthetase, anti-codon-binding domain superfamily: C5167_036484, C5167_037463, C5167_039036, C5167_039889, C5167_018406, C5167_011915, C5167_015490, C5167_024738, C5167_008072, C5167_009546, C5167_009525, C5167_049304, C5167_000766, C5167_001771
P-type calcium transporter activity: C5167_039036, C5167_039889, C5167_011915, C5167_024738, C5167_009525
Cation transporting ATPase, C-terminus: C5167_036484, C5167_015490, C5167_009546, C5167_000766, C5167_001771
Molybdate transporter 1/2, and ABC-type manganese transporter activity: C5167_037371, C5167_020027, C5167_009981, C5167_011384, C5167_034854, C5167_050795
ATPase-coupled intramembrane lipid transporter activity, and CDC50/LEM3 family: C5167_037871, C5167_038361, C5167_039512, C5167_040052, C5167_040143, C5167_041254, C5167_041178, C5167_018094, C5167_021355, C5167_005666, C5167_006399, C5167_022869, C5167_009015, C5167_008754, C5167_031734, C5167_033381, C5167_033473, C5167_049616, C5167_050399, C5167_050244, C5167_042608, C5167_042282
CDC50/LEM3 family, and P-type ATPase, N-terminal: C5167_038361, C5167_039512, C5167_040052, C5167_040143, C5167_041178, C5167_018094, C5167_021355, C5167_006399, C5167_009015, C5167_008754, C5167_031734, C5167_033381, C5167_033473, C5167_050399, C5167_050244, C5167_042608, C5167_042282
CDC50/LEM3 family, and Flippase activity: C5167_038361, C5167_039512, C5167_040052, C5167_040143, C5167_041178, C5167_006399, C5167_009015, C5167_031734, C5167_033381, C5167_033473, C5167_050399, C5167_042608
Flippase activity, and CDC50/LEM3 family: C5167_040052, C5167_041178, C5167_006399, C5167_009015, C5167_033381, C5167_042608
Protein destabilization, and Glycosyl hydrolases family 43: C5167_019185, C5167_019965, C5167_013555, C5167_043091, C5167_043117
